Pathway: Purine metabolism - Lactuca sativa (garden lettuce)
KEGG pathway lsv00230
Organism: Lactuca sativa (garden lettuce) (Eukaryotes > Plants > Eudicots > Daisy family)
Genes are placed on KEGG's reference pathway by orthology. The organism may not use every step.
Class: Metabolism > Nucleotide metabolism

## De novo purine biosynthesis, PRPP + glutamine => IMP (module M00048, complete in this genome)
Step 1: 5-Phospho-alpha-D-ribose 1-diphosphate + L-Glutamine => 5-Phosphoribosylamine. 5-Phosphoribosylamine + Diphosphate + L-Glutamate <=> L-Glutamine + 5-Phospho-alpha-D-ribose 1-diphosphate + H2O (R01072, EC 2.4.2.14). Catalysed by amidophosphoribosyltransferase: LOC111903731 (111903731), LOC111915061 (111915061).
Step 2: 5-Phosphoribosylamine => 5'-Phosphoribosylglycinamide. ATP + 5-Phosphoribosylamine + Glycine <=> ADP + Orthophosphate + 5'-Phosphoribosylglycinamide (R04144, EC 6.3.4.13). Catalysed by phosphoribosylamine---glycine ligase: PUR2 (111911068).
Step 3: 5'-Phosphoribosylglycinamide => 5'-Phosphoribosyl-N-formylglycinamide. 10-Formyltetrahydrofolate + 5'-Phosphoribosylglycinamide <=> Tetrahydrofolate + 5'-Phosphoribosyl-N-formylglycinamide (R04325, EC 2.1.2.2). Catalysed by phosphoribosylglycinamide formyltransferase: LOC111918675 (111918675).
Step 4: 5'-Phosphoribosyl-N-formylglycinamide => 2-(Formamido)-N1-(5'-phosphoribosyl)acetamidine. ATP + 5'-Phosphoribosyl-N-formylglycinamide + L-Glutamine + H2O <=> ADP + Orthophosphate + 2-(Formamido)-N1-(5'-phosphoribosyl)acetamidine + L-Glutamate (R04463, EC 6.3.5.3). Catalysed by phosphoribosylformylglycinamidine synthase: PUR4 (111901939).
Step 5: 2-(Formamido)-N1-(5'-phosphoribosyl)acetamidine => Aminoimidazole ribotide. ATP + 2-(Formamido)-N1-(5'-phosphoribosyl)acetamidine <=> ADP + Orthophosphate + Aminoimidazole ribotide (R04208, EC 6.3.3.1). Catalysed by phosphoribosylformylglycinamidine cyclo-ligase: LOC111881533 (111881533), 111883066.
Step 6: Aminoimidazole ribotide => 5-Carboxyamino-1-(5-phospho-D-ribosyl)imidazole. Reaction R07404. No gene is listed for this step.
Step 7: 5-Carboxyamino-1-(5-phospho-D-ribosyl)imidazole <=> 1-(5-Phospho-D-ribosyl)-5-amino-4-imidazolecarboxylate. Reaction R07405. No gene is listed for this step.
  Alternative to steps 6-7: Aminoimidazole ribotide <=> 1-(5-Phospho-D-ribosyl)-5-amino-4-imidazolecarboxylate. 1-(5-Phospho-D-ribosyl)-5-amino-4-imidazolecarboxylate <=> Aminoimidazole ribotide + CO2 (R04209, EC 4.1.1.21). Catalysed by phosphoribosylaminoimidazole carboxylase: 111878896.
Step 8: 1-(5-Phospho-D-ribosyl)-5-amino-4-imidazolecarboxylate <=> 1-(5'-Phosphoribosyl)-5-amino-4-(N-succinocarboxamide)-imidazole. ATP + 1-(5-Phospho-D-ribosyl)-5-amino-4-imidazolecarboxylate + L-Aspartate <=> ADP + Orthophosphate + 1-(5'-Phosphoribosyl)-5-amino-4-(N-succinocarboxamide)-imidazole (R04591, EC 6.3.2.6). Catalysed by phosphoribosylaminoimidazole-succinocarboxamide synthase: PUR7 (111894731).
Step 9: 1-(5'-Phosphoribosyl)-5-amino-4-(N-succinocarboxamide)-imidazole <=> 1-(5'-Phosphoribosyl)-5-amino-4-imidazolecarboxamide. 1-(5'-Phosphoribosyl)-5-amino-4-(N-succinocarboxamide)-imidazole <=> Fumarate + 1-(5'-Phosphoribosyl)-5-amino-4-imidazolecarboxamide (R04559, EC 4.3.2.2). Catalysed by adenylosuccinate lyase: 111888550, 111901299.
Step 10: 1-(5'-Phosphoribosyl)-5-amino-4-imidazolecarboxamide => 1-(5'-Phosphoribosyl)-5-formamido-4-imidazolecarboxamide. 10-Formyltetrahydrofolate + 1-(5'-Phosphoribosyl)-5-amino-4-imidazolecarboxamide <=> Tetrahydrofolate + 1-(5'-Phosphoribosyl)-5-formamido-4-imidazolecarboxamide (R04560, EC 2.1.2.3). Catalysed by phosphoribosylaminoimidazolecarboxamide formyltransferase / IMP cyclohydrolase: LOC111877071 (111877071).
Step 11: 1-(5'-Phosphoribosyl)-5-formamido-4-imidazolecarboxamide <=> IMP. IMP + H2O <=> 1-(5'-Phosphoribosyl)-5-formamido-4-imidazolecarboxamide (R01127, EC 3.5.4.10). Catalysed by phosphoribosylaminoimidazolecarboxamide formyltransferase / IMP cyclohydrolase: LOC111877071.

## Guanine ribonucleotide biosynthesis, IMP => GDP,GTP (module M00050, complete in this genome)
Step 1: IMP => Xanthosine 5'-phosphate. IMP + NAD+ + H2O <=> Xanthosine 5'-phosphate + NADH + H+ (R01130, EC 1.1.1.205). Catalysed by IMP dehydrogenase: 111898161, 111877491.
Step 2: Xanthosine 5'-phosphate => GMP. ATP + Xanthosine 5'-phosphate + Ammonia <=> AMP + Diphosphate + GMP (R01230, EC 6.3.5.2). Catalysed by GMP synthase (glutamine-hydrolysing): LOC111920838 (111920838), LOC111900373 (111900373). Alternatively: ATP + Xanthosine 5'-phosphate + L-Glutamine + H2O <=> AMP + Diphosphate + GMP + L-Glutamate (R01231, EC 6.3.5.2). Catalysed by GMP synthase (glutamine-hydrolysing): LOC111920838, LOC111900373.
Step 3: GMP <=> GDP. ATP + GMP <=> ADP + GDP (R00332, EC 2.7.4.8). Catalysed by guanylate kinase: 111914999, 111913213, 111878621, 111878622.
Step 4: GDP <=> GTP. ATP + GDP <=> ADP + GTP (R00330, EC 2.7.4.6). Catalysed by nucleoside-diphosphate kinase: 111898774, NDPK1 (111921430), NDPK2 (111921513).

## Adenine ribonucleotide biosynthesis, IMP => ADP,ATP (module M00049, complete in this genome)
Step 1: IMP => N6-(1,2-Dicarboxyethyl)-AMP. GTP + IMP + L-Aspartate <=> GDP + Orthophosphate + N6-(1,2-Dicarboxyethyl)-AMP (R01135, EC 6.3.4.4). Catalysed by adenylosuccinate synthase: LOC111913940 (111913940), ADSS (111878624).
Step 2: N6-(1,2-Dicarboxyethyl)-AMP => AMP. N6-(1,2-Dicarboxyethyl)-AMP <=> Fumarate + AMP (R01083, EC 4.3.2.2). Catalysed by adenylosuccinate lyase: 111888550, 111901299.
Step 3: AMP <=> ADP. ATP + AMP <=> 2 ADP (R00127, EC 2.7.4.3). Catalysed by adenylate kinase: 111895276, 111893088, 111921492, 111918325, 111916418, AMK2 (111904157), 111877348, 111880532, 111881559, 111886602; adenylate kinase: AAK6 (111903827).
Step 4: ADP <=> ATP. ATP + NDP <=> ADP + Nucleoside triphosphate (R00331, EC 2.7.4.6). Catalysed by nucleoside-diphosphate kinase: 111898774, NDPK1, NDPK2.

## Deoxyribonucleotide biosynthesis, ADP/GDP/CDP/UDP => dATP/dGTP/dCTP/dUTP (module M00053, complete in this genome)
Step 1: ADP => dADP. dADP + Thioredoxin disulfide + H2O <=> Thioredoxin + ADP (R02017, EC 1.17.4.1). Catalysed by ribonucleoside-diphosphate reductase subunit M1: 111918906, 111882479; ribonucleoside-diphosphate reductase subunit M2: LOC111888996 (111888996), LOC111896236 (111896236), RNR2A (111876578), LOC111877717 (111877717).
Step 2: dADP <=> dATP. ATP + dADP <=> ADP + dATP (R01137, EC 2.7.4.6). Catalysed by nucleoside-diphosphate kinase: 111898774, NDPK1, NDPK2.
Step 3: New starting compound: GDP => dGDP. dGDP + Thioredoxin disulfide + H2O <=> GDP + Thioredoxin (R02019, EC 1.17.4.1). Catalysed by ribonucleoside-diphosphate reductase subunit M1: 111918906, 111882479; ribonucleoside-diphosphate reductase subunit M2: LOC111888996, LOC111896236, RNR2A, LOC111877717.
Step 4: dGDP <=> dGTP. ATP + dGDP <=> ADP + dGTP (R01857, EC 2.7.4.6). Catalysed by nucleoside-diphosphate kinase: 111898774, NDPK1, NDPK2.
Step 5: New starting compound: CDP => dCDP. dCDP + Thioredoxin disulfide + H2O <=> Thioredoxin + CDP (R02024, EC 1.17.4.1). Catalysed by ribonucleoside-diphosphate reductase subunit M1: 111918906, 111882479; ribonucleoside-diphosphate reductase subunit M2: LOC111888996, LOC111896236, RNR2A, LOC111877717.
Step 6: dCDP => dCTP. ATP + dCDP <=> ADP + dCTP (R02326, EC 2.7.4.6). Catalysed by nucleoside-diphosphate kinase: 111898774, NDPK1, NDPK2.
Step 7: New starting compound: UDP => dUDP. dUDP + Thioredoxin disulfide + H2O <=> Thioredoxin + UDP (R02018, EC 1.17.4.1). Catalysed by ribonucleoside-diphosphate reductase subunit M1: 111918906, 111882479; ribonucleoside-diphosphate reductase subunit M2: LOC111888996, LOC111896236, RNR2A, LOC111877717.
Step 8: dUDP => dUTP. ATP + dUDP <=> ADP + dUTP (R02331, EC 2.7.4.6). Catalysed by nucleoside-diphosphate kinase: 111898774, NDPK1, NDPK2.

## Adenine ribonucleotide degradation, AMP => Urate (module M00958, partly present)
Step 1: AMP => IMP. AMP + H2O <=> IMP + Ammonia (R00181, EC 3.5.4.6). Catalysed by AMP deaminase: 111888369, 111890715, 111882694.
Step 2: IMP => Inosine. IMP + H2O <=> Inosine + Orthophosphate (R01126, EC 3.1.3.5). Catalysed by 5'/3'-nucleotidase: LOC111890785 (111890785), LOC111910326 (111910326).
Step 3: From the substrate of step 1: AMP => Adenosine. AMP + H2O <=> Adenosine + Orthophosphate (R00183, EC 3.1.3.5). Catalysed by 5'/3'-nucleotidase: LOC111890785, LOC111910326.
Step 4: Adenosine => Inosine. Reaction R01560. No gene is listed for this step.
Step 5: Inosine <=> Hypoxanthine. Reaction R01863. No gene is listed for this step.
Step 6: Hypoxanthine => Xanthine. Hypoxanthine + NAD+ + H2O <=> Xanthine + NADH + H+ (R01768, EC 1.17.1.4). Catalysed by xanthine dehydrogenase/oxidase: LOC111899848 (111899848), LOC111899849 (111899849). Alternatively: Hypoxanthine + Oxygen + H2O <=> Xanthine + Hydrogen peroxide (R01769, EC 1.17.3.2). Catalysed by xanthine dehydrogenase/oxidase: LOC111899848, LOC111899849.
Step 7: Xanthine => Urate. Xanthine + NAD+ + H2O <=> Urate + NADH + H+ (R02103, EC 1.17.1.4). Catalysed by xanthine dehydrogenase/oxidase: LOC111899848, LOC111899849. Alternatively: Xanthine + H2O + Oxygen <=> Urate + Hydrogen peroxide (R02107, EC 1.17.3.2). Catalysed by xanthine dehydrogenase/oxidase: LOC111899848, LOC111899849.

## Purine degradation, xanthine => urea (module M00546, partly present)
Step 1: Xanthine => Urate. Reaction R02103 (LOC111899848, LOC111899849), as in step 7 of module M00958. Alternatively: Reaction R02107 (LOC111899848, LOC111899849), as in step 7 of module M00958.
Step 2: Urate => 5-Hydroxyisourate. Urate + Oxygen + H2O <=> 5-Hydroxyisourate + Hydrogen peroxide (R02106, EC 1.7.3.3). Catalysed by urate oxidase: 111916296.
Step 3: 5-Hydroxyisourate => 5-Hydroxy-2-oxo-4-ureido-2,5-dihydro-1H-imidazole-5-carboxylate. 5-Hydroxyisourate + H2O <=> 5-Hydroxy-2-oxo-4-ureido-2,5-dihydro-1H-imidazole-5-carboxylate (R06601, EC 3.5.2.17). Catalysed by 5-hydroxyisourate hydrolase / 2-oxo-4-hydroxy-4-carboxy-5-ureidoimidazoline decarboxylase: 111905999.
Step 4: 5-Hydroxy-2-oxo-4-ureido-2,5-dihydro-1H-imidazole-5-carboxylate => (S)-Allantoin. 5-Hydroxy-2-oxo-4-ureido-2,5-dihydro-1H-imidazole-5-carboxylate <=> (S)-Allantoin + CO2 (R06604, EC 4.1.1.97). Catalysed by 5-hydroxyisourate hydrolase / 2-oxo-4-hydroxy-4-carboxy-5-ureidoimidazoline decarboxylase: 111905999.
Step 5: (S)-Allantoin <=> Allantoate. (S)-Allantoin + H2O <=> Allantoate (R02425, EC 3.5.2.5). Catalysed by allantoinase: ALN (111903988).
Step 6: Allantoate <=> Urea. Reaction R02422. No gene is listed for this step.

## Further reactions
  GMP => Guanosine. GMP + H2O <=> Guanosine + Orthophosphate (R01227, EC 3.1.3.5). Catalysed by 5'/3'-nucleotidase: LOC111890785, LOC111910326.
  D-Ribose 5-phosphate => 5-Phospho-alpha-D-ribose 1-diphosphate. ATP + D-Ribose 5-phosphate <=> AMP + 5-Phospho-alpha-D-ribose 1-diphosphate (R01049, EC 2.7.6.1). Catalysed by ribose-phosphate pyrophosphokinase: LOC111898372 (111898372), LOC111907358 (111907358), LOC111878551 (111878551).
  1-(5'-Phosphoribosyl)-5-amino-4-imidazolecarboxamide <=> 5-Amino-4-imidazolecarboxyamide. 1-(5'-Phosphoribosyl)-5-amino-4-imidazolecarboxamide + Diphosphate <=> 5-Amino-4-imidazolecarboxyamide + 5-Phospho-alpha-D-ribose 1-diphosphate (R04378, EC 2.4.2.7). Catalysed by adenine phosphoribosyltransferase: APT3 (111886886), LOC111898891 (111898891), LOC111913455 (111913455), LOC111904450 (111904450), LOC111877671 (111877671).
  Hypoxanthine => IMP. IMP + Diphosphate <=> Hypoxanthine + 5-Phospho-alpha-D-ribose 1-diphosphate (R01132, EC 2.4.2.8). Catalysed by hypoxanthine phosphoribosyltransferase: HGPT (111919534).
  dAMP <=> dADP. ATP + dAMP <=> ADP + dADP (R01547, EC 2.7.4.3). Catalysed by adenylate kinase: 111895276, 111893088, 111921492, 111918325, 111916418, AMK2, 111877348, 111880532, 111881559, 111886602; adenylate kinase: AAK6.
  dAMP <=> Deoxyadenosine. dAMP + H2O <=> Deoxyadenosine + Orthophosphate (R02088, EC 3.1.3.5, 3.1.3.89). Catalysed by 5'/3'-nucleotidase: LOC111890785, LOC111910326; 5'-deoxynucleotidase: LOC111910455 (111910455), LOC111883703 (111883703).
  Adenine => 8-Hydroxyadenine. Adenine + NAD+ + H2O <=> 8-Hydroxyadenine + NADH + H+ (R12987, EC 1.17.1.4). Catalysed by xanthine dehydrogenase/oxidase: LOC111899848, LOC111899849.
  8-Hydroxyadenine => 2,8-Dihydroxyadenine. 8-Hydroxyadenine + NAD+ + H2O <=> 2,8-Dihydroxyadenine + NADH + H+ (R12988, EC 1.17.1.4). Catalysed by xanthine dehydrogenase/oxidase: LOC111899848, LOC111899849.
  8-Hydroxyadenine => 2,8-Dihydroxyadenine. 8-Hydroxyadenine + H2O + Oxygen <=> 2,8-Dihydroxyadenine + Hydrogen peroxide (R12990, EC 1.17.3.2). Catalysed by xanthine dehydrogenase/oxidase: LOC111899848, LOC111899849.
  Adenine => 8-Hydroxyadenine. Adenine + H2O + Oxygen <=> 8-Hydroxyadenine + Hydrogen peroxide (R12989, EC 1.17.3.2). Catalysed by xanthine dehydrogenase/oxidase: LOC111899848, LOC111899849.
  AMP <=> Adenine. AMP + Diphosphate <=> Adenine + 5-Phospho-alpha-D-ribose 1-diphosphate (R00190, EC 2.4.2.7). Catalysed by adenine phosphoribosyltransferase: APT3, LOC111898891, LOC111913455, LOC111904450, LOC111877671.
  Adenosine <=> AMP. ATP + Adenosine <=> ADP + AMP (R00185, EC 2.7.1.20). Catalysed by adenosine kinase: LOC111882524 (111882524).
  Xanthine => Xanthosine 5'-phosphate. Xanthosine 5'-phosphate + Diphosphate <=> Xanthine + 5-Phospho-alpha-D-ribose 1-diphosphate (R02142, EC 2.4.2.8). Catalysed by hypoxanthine phosphoribosyltransferase: HGPT.
  Xanthosine 5'-phosphate => Xanthosine. Xanthosine 5'-phosphate + H2O <=> Xanthosine + Orthophosphate (R02719, EC 3.1.3.5). Catalysed by 5'/3'-nucleotidase: LOC111890785, LOC111910326.
  Allantoate => (S)-Ureidoglycine. Allantoate + H2O <=> (S)-Ureidoglycine + Ammonia + CO2 (R02423, EC 3.5.3.9). Catalysed by allantoate deiminase: AAH (111883686).
  (S)-Ureidoglycine => (S)-Ureidoglycolate. (S)-Ureidoglycine + H2O <=> (S)-Ureidoglycolate + Ammonia (R05554, EC 3.5.3.26). Catalysed by (S)-ureidoglycine aminohydrolase: UGLYAH (111907387).
  (S)-Ureidoglycolate <=> Ammonia + CO2 + Glyoxylate. (S)-Ureidoglycolate + H2O <=> Glyoxylate + 2 Ammonia + CO2 (R00469, EC 3.5.1.116). Catalysed by ureidoglycolate amidohydrolase: UAH (111897274).
  Urea => HCO3- + Ammonia. Urea + 2 H2O <=> HCO3- + 2 Ammonia (R13420, EC 3.5.1.5). Catalysed by urease: URE (111906271).
  ADP => AMP. ADP + H2O <=> AMP + Orthophosphate (R00122, EC 3.6.1.5). Catalysed by apyrase: LOC111879065 (111879065), LOC111880034 (111880034); apyrase: 111905368.
  P1,P4-Bis(5'-adenosyl)tetraphosphate => ATP. P1,P4-Bis(5'-adenosyl)tetraphosphate + H2O <=> ATP + AMP (R00184, EC 3.6.1.17). Catalysed by bis(5'-nucleosidyl)-tetraphosphatase: NUDX25 (111898194).
  ATP => ADP. ATP + H2O <=> ADP + Orthophosphate (R00086, EC 3.6.1.15, 3.6.1.5). Catalysed by apyrase: LOC111879065, LOC111880034; nucleoside-triphosphatase: 111914245, 111915983, 111906244; apyrase: 111905368.
  ATP => AMP. ATP + H2O <=> AMP + Diphosphate (R00087, EC 3.6.1.9). Catalysed by ectonucleotide pyrophosphatase/phosphodiesterase family member 1/3: LOC111905660 (111905660).
  Guanine => GMP. GMP + Diphosphate <=> Guanine + 5-Phospho-alpha-D-ribose 1-diphosphate (R01229, EC 2.4.2.8). Catalysed by hypoxanthine phosphoribosyltransferase: HGPT.
  GDP => GMP. GDP + H2O <=> GMP + Orthophosphate (R00328, EC 3.6.1.5). Catalysed by apyrase: LOC111879065, LOC111880034; apyrase: 111905368.
  dGTP => dGMP. dGTP + H2O <=> dGMP + Diphosphate (R01855, EC 3.6.1.-). Catalysed by XTP/dITP diphosphohydrolase: 111915918.
  dGMP <=> Deoxyguanosine. dGMP + H2O <=> Deoxyguanosine + Orthophosphate (R01968, EC 3.1.3.5, 3.1.3.89). Catalysed by 5'/3'-nucleotidase: LOC111890785, LOC111910326; 5'-deoxynucleotidase: LOC111910455, LOC111883703.
  dGMP <=> dGDP. ATP + dGMP <=> ADP + dGDP (R02090, EC 2.7.4.8). Catalysed by guanylate kinase: 111914999, 111913213, 111878621, 111878622.
  N6-Succino-2-amino-2'-deoxyadenylate => dZMP. N6-Succino-2-amino-2'-deoxyadenylate <=> dZMP + Fumarate (R12851, EC 4.3.2.2). Catalysed by adenylosuccinate lyase: 111888550, 111901299.
  dZMP => dZDP. dZMP + ATP <=> dZDP + ADP (R12852, EC 2.7.4.8). Catalysed by guanylate kinase: 111914999, 111913213, 111878621, 111878622.
  dZDP => dZTP. dZDP + ATP <=> dZTP + ADP (R12853, EC 2.7.4.6). Catalysed by nucleoside-diphosphate kinase: 111898774, NDPK1, NDPK2.
  GTP => GDP. GTP + H2O <=> GDP + Orthophosphate (R00335, EC 3.6.1.5). Catalysed by apyrase: LOC111879065, LOC111880034; apyrase: 111905368.
  GTP => GMP. GTP + H2O <=> GMP + Diphosphate (R00426, EC 3.6.1.9). Catalysed by ectonucleotide pyrophosphatase/phosphodiesterase family member 1/3: LOC111905660.
  GTP => Guanosine 3'-diphosphate 5'-triphosphate. ATP + GTP <=> AMP + Guanosine 3'-diphosphate 5'-triphosphate (R00429, EC 2.7.6.5). Catalysed by GTP pyrophosphokinase: RSH1 (111920378), 111921370, CRSH (111880475), 111882185.
  Guanosine 3'-diphosphate 5'-triphosphate <=> Guanosine 3',5'-bis(diphosphate). Guanosine 3'-diphosphate 5'-triphosphate + H2O <=> Guanosine 3',5'-bis(diphosphate) + Orthophosphate (R03409, EC 3.6.1.11). Catalysed by exopolyphosphatase: 111893506.
  GTP => 3',5'-Cyclic GMP. GTP <=> 3',5'-Cyclic GMP + Diphosphate (R00434, EC 4.6.1.2). Catalysed by phytosulfokine receptor 1: PSKR1 (111896730), 111914657.
  GTP => P1,P4-Bis(5'-guanosyl) tetraphosphate. P1,P4-Bis(5'-guanosyl) tetraphosphate + H2O <=> GTP + GMP (R01232, EC 3.6.1.17). Catalysed by bis(5'-nucleosidyl)-tetraphosphatase: NUDX25.
  P1,P3-Bis(5'-adenosyl) triphosphate => ADP. P1,P3-Bis(5'-adenosyl) triphosphate + H2O <=> ADP + AMP (R00187, EC 3.6.1.29). Catalysed by bis(5'-adenosyl)-triphosphatase: LOC111908447 (111908447), FHIT (111886654).
  ITP => IDP. ITP + H2O <=> IDP + Orthophosphate (R00719, EC 3.6.1.5). Catalysed by apyrase: LOC111879065, LOC111880034; apyrase: 111905368.
  IDP <=> ITP. ATP + IDP <=> ADP + ITP (R00722, EC 2.7.4.6). Catalysed by nucleoside-diphosphate kinase: 111898774, NDPK1, NDPK2.
  ITP => IMP. ITP + H2O <=> IMP + Diphosphate (R00720, EC 3.6.1.66). Catalysed by XTP/dITP diphosphohydrolase: 111915918.
  IDP => IMP. IDP + H2O <=> IMP + Orthophosphate (R00961, EC 3.6.1.5). Catalysed by apyrase: LOC111879065, LOC111880034; apyrase: 111905368.
  ADP-ribose => D-Ribose 5-phosphate. ADP-ribose + H2O <=> AMP + D-Ribose 5-phosphate (R01054, EC 3.6.1.13, 3.6.1.53). Catalysed by manganese-dependent ADP-ribose/CDP-alcohol diphosphatase: LOC111907042 (111907042); ADP-ribose/FAD diphosphatase: NUDX23 (111908841); ADP-ribose/NAD+ diphosphatase: LOC111900484 (111900484), LOC111918197 (111918197), LOC111909041 (111909041), LOC111909238 (111909238).
  ADP-ribose => alpha-D-Ribose 1-phosphate. ADP-ribose + H2O <=> alpha-D-Ribose 1-phosphate + AMP (R01885, EC 3.6.1.21). Catalysed by ADP-sugar diphosphatase: NUDX14 (111898920).
  alpha-D-Ribose 1-phosphate <=> D-Ribose 5-phosphate (R01057, EC 5.4.2.2). Catalysed by phosphoglucomutase: LOC111890375 (111890375), PGM (111901682).
  P1,P4-Bis(5'-xanthosyl) tetraphosphate => XTP. P1,P4-Bis(5'-xanthosyl) tetraphosphate + H2O <=> XTP + Xanthosine 5'-phosphate (R02805, EC 3.6.1.17). Catalysed by bis(5'-nucleosidyl)-tetraphosphatase: NUDX25.
  XTP => Xanthosine 5'-phosphate. XTP + H2O <=> Xanthosine 5'-phosphate + Diphosphate (R02720, EC 3.6.1.66). Catalysed by XTP/dITP diphosphohydrolase: 111915918.
  dIDP <=> dITP. ATP + dIDP <=> ADP + dITP (R03530, EC 2.7.4.6). Catalysed by nucleoside-diphosphate kinase: 111898774, NDPK1, NDPK2.
  dITP => 2'-Deoxyinosine 5'-phosphate. dITP + H2O <=> 2'-Deoxyinosine 5'-phosphate + Diphosphate (R03531, EC 3.6.1.66). Catalysed by XTP/dITP diphosphohydrolase: 111915918.
  3'-AMP => Adenosine. 3'-AMP + H2O <=> Adenosine + Orthophosphate (R01562, EC 3.1.3.6). Catalysed by 5'/3'-nucleotidase: LOC111890785, LOC111910326.
  Guanosine 3'-phosphate => Guanosine. Guanosine 3'-phosphate + H2O <=> Guanosine + Orthophosphate (R02148, EC 3.1.3.6). Catalysed by 5'/3'-nucleotidase: LOC111890785, LOC111910326.
  Sulfate => Adenylyl sulfate. ATP + Sulfate <=> Diphosphate + Adenylyl sulfate (R00529, EC 2.7.7.4). Catalysed by 3'-phosphoadenosine 5'-phosphosulfate synthase: 111890798, 111916083.
  Adenylyl sulfate => 3'-Phosphoadenylyl sulfate. ATP + Adenylyl sulfate <=> ADP + 3'-Phosphoadenylyl sulfate (R00509, EC 2.7.1.25). Catalysed by adenylylsulfate kinase: APK3 (111905340), LOC111903105 (111903105), LOC111900212 (111900212), LOC111884247 (111884247); 3'-phosphoadenosine 5'-phosphosulfate synthase: 111890798, 111916083.

## Compounds on the reference map, across all species
ATP; ADP; CO2; Ammonia; AMP; GDP; Glycine; DNA; GTP; RNA; Glyoxylate; 3'-Phosphoadenylyl sulfate; Adenosine 3',5'-bisphosphate; Sulfate; L-Glutamine; ITP; Urea; IDP; D-Ribose 5-phosphate; 5-Phospho-alpha-D-ribose 1-diphosphate; IMP; dATP; GMP; Adenine; Carbamoyl phosphate; dADP; Oxalate; Adenosine; Adenylyl sulfate; Guanine; Hypoxanthine; dGTP; HCO3-; Inosine; ADP-ribose; Deoxyguanosine; dAMP; dGDP; dGMP; Urate; Xanthine; Guanosine; Allantoate; Deoxyadenosine; 3',5'-Cyclic AMP; (S)-Ureidoglycolate; alpha-D-Ribose 1-phosphate; Xanthosine 5'-phosphate; XTP; Oxalureate; 3',5'-Cyclic GMP; Guanosine 3',5'-bis(diphosphate); P1,P4-Bis(5'-adenosyl)tetraphosphate; P1,P4-Bis(5'-guanosyl) tetraphosphate; dIDP; dITP; 3'-AMP; Oxamate; Xanthosine; (S)-Ureidoglycine; (R)(-)-Allantoin; (S)-Allantoin; 2',3'-Cyclic AMP; N-Formiminoglycine; 5-Phosphoribosylamine; Aminoimidazole ribotide; Adenosine tetraphosphate; Inosine 5'-tetraphosphate; N6-(1,2-Dicarboxyethyl)-AMP; 5'-Phosphoribosylglycinamide; 5-Amino-4-imidazolecarboxyamide; 5'-Phosphoribosyl-N-formylglycinamide; P1,P4-Bis(5'-xanthosyl) tetraphosphate; Guanosine 3'-diphosphate 5'-triphosphate; 2-(Formamido)-N1-(5'-phosphoribosyl)acetamidine; 1-(5'-Phosphoribosyl)-5-amino-4-imidazolecarboxamide; 1-(5'-Phosphoribosyl)-5-formamido-4-imidazolecarboxamide; 1-(5-Phospho-D-ribosyl)-5-amino-4-imidazolecarboxylate; 1-(5'-Phosphoribosyl)-5-amino-4-(N-succinocarboxamide)-imidazole; 5-Aminoimidazole; Deoxyinosine; Urate-3-ribonucleoside; 5-Ureido-4-imidazole carboxylate; 5-Amino-4-imidazole carboxylate; Acetyl adenylate; Guanosine 3'-phosphate; 2',3'-Cyclic GMP; Imidazolone; 2'-Deoxyinosine 5'-phosphate; P1,P3-Bis(5'-adenosyl) triphosphate; 5'-Benzoylphosphoadenosine; 5'-Butyrylphosphoinosine; 5-Hydroxyisourate; 5-Hydroxy-2-oxo-4-ureido-2,5-dihydro-1H-imidazole-5-carboxylate; 5-Carboxyamino-1-(5-phospho-D-ribosyl)imidazole; N6-Succino-2-amino-2'-deoxyadenylate; dZMP; dZDP; dZTP; 8-Hydroxyadenine; 2,8-Dihydroxyadenine

## Modules complete in this genome
  De novo purine biosynthesis, PRPP + glutamine => IMP (M00048)
  Adenine ribonucleotide biosynthesis, IMP => ADP,ATP (M00049)
  Guanine ribonucleotide biosynthesis, IMP => GDP,GTP (M00050)
  Deoxyribonucleotide biosynthesis, ADP/GDP/CDP/UDP => dATP/dGTP/dCTP/dUTP (M00053)
  PRPP biosynthesis, ribose-5P => PRPP (M00005)

## Related pathways
  Pentose phosphate pathway; Arginine biosynthesis; Alanine, aspartate and glutamate metabolism; Glycine, serine and threonine metabolism; Histidine metabolism; Glyoxylate and dicarboxylate metabolism; Thiamine metabolism; Riboflavin metabolism; Folate biosynthesis
